Prephenate biosynthesis in Marinomonas profundi

Class: Metabolic intermediate biosynthesis. Proteins placed by automatic annotation (unreviewed entries).

Sub-pathway: prephenate from chorismate
Step 1 of 1: chorismate mutase (EC 5.4.99.5); prephenate dehydratase (EC 4.2.1.51). Genes: pheA (HGG82_00420, A0A847R5H0)
  chorismate = prephenate [RHEA:13897]
  prephenate + H(+) = 3-phenylpyruvate + CO2 + H2O [RHEA:21648]
